Organism: Aporhodopirellula rubra. Proteins placed by automatic annotation (unreviewed entries).

Sub-pathway: 5-phospho-alpha-D-ribose 1-diphosphate from D-ribose 5-phosphate (route I)
Step 1 of 1: ribose-phosphate diphosphokinase (EC 2.7.6.1). Genes: prs (FHS27_004603, A0A7W5E276)
  D-ribose 5-phosphate + ATP = 5-phospho-alpha-D-ribose 1-diphosphate + AMP + H(+) [RHEA:15609]

Pathway: 5-phospho-alpha-D-ribose 1-diphosphate biosynthesis (metabolic intermediate biosynthesis) in Aporhodopirellula rubra.
